EMBL GEMs Desulfopila aestuarii DSM 18488: Exchange and demand reactions
Organism: Desulfopila aestuarii DSM 18488
148 reactions.

Boundary reactions, extracellular space, both ways: (S)-Propane-1,2-diol; D-Glucose; H2O; H+; 2-Phosphoglycolate; L-Leucine; 3-Methylbutanoic acid; 4-Hydroxybenzoate; L-Alanine; Chloride; Acetaldehyde; Acetate; Choline; Phosphate; O-Acetyl-L-serine; Ammonium; L-Malate; L-Asparagine; D-Alanine; L-Glutamine; Glycine; L-Serine; L-Threonine; Allantoin; Maltose; Fe3+; L-Lysine; Ornithine; L-Aspartate; Arsenite; Arsenate; Potassium; L-Proline; Methanol; Butanol; Butanesulfonate; Butyrate (n-C4:0); Calcium; Choline sulfate; Citrate; Magnesium; Mn2+; Co2+; Zinc; Succinate; Formate; Oxalate; CO2; Cytosine; Cu2+; Cu+; O2; L-Glutamate; Decanoate (n-C10:0); Deoxycytidine; Dodecanoate (n-C12:0); Dihydroxyacetone; D-Lactate; Deoxyribose; D-Serine; Phosphoethanolamine KDO(2)-lipid (A); D-Galacturonate; Hexadecanoate (n-C16:0); Hexadecenoate (n-C16:1); Octadecanoate (n-C18:0); Octadecenoate (n-C18:1); Tetradecanoate (n-C14:0); Ethanol; H2; Fe2+; Enterochelin; Fe-enterobactin; Folate; Fumarate; Sn-Glycero-3-phosphoethanolamine; Galactitol; Reduced glutathione; D-Glucuronate; Glycerol 3-phosphate; Glycine betaine; Glycolate; Glycerol; 4-Amino-4-deoxy-L-arabinose modified core oligosaccharide lipid A (G. metallireducens, variant 2); Oxidized glutathione; Hydrogen peroxide; Guanine; Hydrogen sulfide; 3-hydroxycinnamic acid; L-Histidine; 4-Hydroxyphenylacetate; 3-(3-hydroxy-phenyl)propionate; Hypoxanthine; Hexanoate (n-C6:0); Indole 3 acetaldehyde; L-Isoleucine; KDO(2)-lipid IV(A); L-alanine-L-glutamate; KDO(2)-lipid (A); L-Lactate; D-Malate; D-Mannose 1-phosphate; Two linked disacharide pentapeptide murein units (uncrosslinked, middle of chain); Two disacharide linked murein units, pentapeptide crosslinked tetrapeptide (A2pm->D-ala) (middle of chain); Three disacharide linked murein units (pentapeptide crosslinked tetrapeptide (A2pm->D-ala) tetrapeptide corsslinked tetrapeptide (A2pm->D-ala)) (middle of chain); Two disacharide linked murein units, tetrapeptide corsslinked tetrapeptide (A2pm->D-ala) (middle of chain); Three disacharide linked murein units (tetrapeptide crosslinked tetrapeptide (A2pm->D-ala) & tetrapeptide corsslinked tetrapeptide (A2pm->D-ala)) (middle of chain); Two linked disacharide pentapeptide and tetrapeptide murein units (uncrosslinked, middle of chain); Two linked disacharide tetrapeptide murein units (uncrosslinked, middle of chain); Two linked disacharide tetrapeptide and tripeptide murein units (uncrosslinked, middle of chain); Two linked disacharide pentapeptide and tripeptide murein units (uncrosslinked, middle of chain); L-Methionine; Molybdate; Nitrite; Nitrate; Nitric oxide; Undecaprenyl diphosphate galactose-rhamnose-mannose-abequose-acetyl; Octanoate (n-C8:0); Phenylacetic acid; Propionate (n-C3:0); L-Prolinylglycine; Putrescine; Pyruvate; Sulfate; Urate; L-Valine; Raffinose; Spermidine; Urea; D-Ribose; Salmochelin-S4-Fe-III; Salmochelin-S4; Shikimate; Sulfur; Sucrose; D-tartrate; L-tartrate; Thiamin; Thymidine; Toluene; Thiosulfate; Tetradecenoate (n-C14:1); Uracil; D-Xylose.

Boundary reactions, cytosol, leaves the system: 5'-deoxyribose; Bis-molybdopterin guanine dinucleotide; Heme O; Lipoate (protein bound); Siroheme.